IMP biosynthesis via de novo pathway in Marinigracilibium pacificum

Class: Purine metabolism. Proteins placed by automatic annotation (unreviewed entries).

Sub-pathway: IMP from 5-formamido-1-(5-phospho-D-ribosyl)imidazole-4-carboxamide
Step 1 of 1: IMP cyclohydrolase (EC 3.5.4.10); phosphoribosylaminoimidazolecarboxamide formyltransferase (EC 2.1.2.3). Genes: purH (HH304_15310, A0A848J2P3)
  IMP + H2O = 5-formamido-1-(5-phospho-D-ribosyl)imidazole-4-carboxamide [RHEA:18445]
  (6R)-10-formyltetrahydrofolate + 5-amino-1-(5-phospho-beta-D-ribosyl)imidazole-4-carboxamide = 5-formamido-1-(5-phospho-D-ribosyl)imidazole-4-carboxamide + (6S)-5,6,7,8-tetrahydrofolate [RHEA:22192]

Sub-pathway: N(1)-(5-phospho-D-ribosyl)glycinamide from 5-phospho-alpha-D-ribose 1-diphosphate
Step 2 of 2: phosphoribosylamine--glycine ligase (EC 6.3.4.13). Genes: purD (HH304_10535, A0A848IWZ5)
  5-phospho-beta-D-ribosylamine + glycine + ATP = N(1)-(5-phospho-beta-D-ribosyl)glycinamide + ADP + phosphate + H(+) [RHEA:17453]

Sub-pathway: N(2)-formyl-N(1)-(5-phospho-D-ribosyl)glycinamide from N(1)-(5-phospho-D-ribosyl)glycinamide (10-formyl THF route)
Step 1 of 1: phosphoribosylglycinamide formyltransferase 1 (EC 2.1.2.2). Genes: purN (HH304_15305, A0A848J5N1)
  N(1)-(5-phospho-beta-D-ribosyl)glycinamide + (6R)-10-formyltetrahydrofolate = N(2)-formyl-N(1)-(5-phospho-beta-D-ribosyl)glycinamide + (6S)-5,6,7,8-tetrahydrofolate + H(+) [RHEA:15053]

Sub-pathway: 5-amino-1-(5-phospho-D-ribosyl)imidazole from N(2)-formyl-N(1)-(5-phospho-D-ribosyl)glycinamide
Step 1 of 2: phosphoribosylformylglycinamidine synthase (EC 6.3.5.3). Genes: purL (HH304_19305, A0A848J4B8)
  N(2)-formyl-N(1)-(5-phospho-beta-D-ribosyl)glycinamide + L-glutamine + ATP + H2O = 2-formamido-N(1)-(5-O-phospho-beta-D-ribosyl)acetamidine + L-glutamate + ADP + phosphate + H(+) [RHEA:17129]
Step 2 of 2: phosphoribosylformylglycinamidine cyclo-ligase (EC 6.3.3.1). Genes: HH304_02080 (A0A848J1U1)
  2-formamido-N(1)-(5-O-phospho-beta-D-ribosyl)acetamidine + ATP = 5-amino-1-(5-phospho-beta-D-ribosyl)imidazole + ADP + phosphate + H(+) [RHEA:23032]

Sub-pathway: 5-amino-1-(5-phospho-D-ribosyl)imidazole-4-carboxylate from 5-amino-1-(5-phospho-D-ribosyl)imidazole (N5-CAIR route)
Step 1 of 2: 5-(carboxyamino)imidazole ribonucleotide synthase (EC 6.3.4.18). Genes: purK (HH304_00070, A0A848IQP9)
  5-amino-1-(5-phospho-beta-D-ribosyl)imidazole + hydrogencarbonate + ATP = 5-carboxyamino-1-(5-phospho-D-ribosyl)imidazole + ADP + phosphate + 2 H(+) [RHEA:19317]
Step 2 of 2: 5-(carboxyamino)imidazole ribonucleotide mutase (EC 5.4.99.18). Genes: purE (HH304_00075, A0A848IWY7)
  5-carboxyamino-1-(5-phospho-D-ribosyl)imidazole + H(+) = 5-amino-1-(5-phospho-D-ribosyl)imidazole-4-carboxylate [RHEA:13193]

Sub-pathway: 5-amino-1-(5-phospho-D-ribosyl)imidazole-4-carboxamide from 5-amino-1-(5-phospho-D-ribosyl)imidazole-4-carboxylate
Step 1 of 2: phosphoribosylaminoimidazolesuccinocarboxamide synthase (EC 6.3.2.6). Genes: purC (HH304_08200, A0A848IXK6)
  5-amino-1-(5-phospho-D-ribosyl)imidazole-4-carboxylate + L-aspartate + ATP = (2S)-2-[5-amino-1-(5-phospho-beta-D-ribosyl)imidazole-4-carboxamido]succinate + ADP + phosphate + 2 H(+) [RHEA:22628]
Step 2 of 2: adenylosuccinate lyase (EC 4.3.2.2). Genes: purB (HH304_13265, A0A848J4H3)
  (2S)-2-[5-amino-1-(5-phospho-beta-D-ribosyl)imidazole-4-carboxamido]succinate = 5-amino-1-(5-phospho-beta-D-ribosyl)imidazole-4-carboxamide + fumarate [RHEA:23920]
  N(6)-(1,2-dicarboxyethyl)-AMP = fumarate + AMP [RHEA:16853]
